A KEGG organism pathway
Organism: Roseobacter fucihabitans (Prokaryotes > Bacteria > Alphaproteobacteria > Roseobacter)
Projected from a reference pathway through KEGG orthologs, so not all of it need apply to this organism.

## Genes
  ddlB (ROLI_011530): (GenBank) D-alanine--D-alanine ligase [K01921; EC 6.3.2.4]
  alr (ROLI_012800): (GenBank) Alanine racemase, biosynthetic [K01775; EC 5.1.1.1]
  murF (ROLI_011440): (GenBank) UDP-N-acetylmuramoyl-tripeptide--D-alanyl-D-alanine ligase [K01929; EC 6.3.2.10]
  mraY (ROLI_011450): (GenBank) Phospho-N-acetylmuramoyl-pentapeptide-transferase [K01000; EC 2.7.8.13]
  murG_1 (ROLI_011490): (GenBank) UDP-N-acetylglucosamine--N-acetylmuramyl-(pentapeptide) pyrophosphoryl-undecaprenol N-acetylglucosamine transferase [K02563; EC 2.4.1.227]

Name of this pathway: Vancomycin resistance - Roseobacter fucihabitans
KEGG pathway rfu01502
Class: Human Diseases > Drug resistance: antimicrobial

Vancomycin (VCM) is a glycopeptide antibiotic agent that inhibits the synthesis of peptidolgycan in the production of bacterial cell walls. It is active in most Gram-positive bacteria and acts by binding to the D-Ala-D-Ala C-terminus of pentapeptide, thus blocking the addition of subunits to the peptidoglycan backbone. The resistance to VCM was first described among enterococci in the late 1980s in Europe. Subsequently, vancomycin-resistant enteococci (VRE) have been observed in many countries. The genes encoding resistance are carried on plasmids that can tranfer themselves from cell to cell and on tranponsons that can jump from plamids to the chromosome. Up to now, at least six resistance operon types are characterized, namely VanA, VanB, VanC, VanD, VanE and VanG. The VanA and VanB operons are detected on plasmids or in the chromosome, whereas the rest are found in the chromosome. In addition, Streptomyces, which is non-pathogenic, non-glycopeptide-producing actinomycete, also shows high-level resistance to VCM. In Streptomyces, novel genes (vanK and vanJ) are characterized with no counterparts found in the resistance clusters of pathogenic bacteria. The expression of vancomycin resistance pathway is induced by the VanS-VanR two component system, and D-Ala-D-Lac or D-Ala-D-Ser dipsipeptides are formed in place of D-Ala-D-Ala dipeptide. Thus, VCM cannot bind to pentadepsipeptide[D-Lac] or pentadepsipeptide[D-Ser]. The D-Ala-D-Lac variation shows high levels of resistance to VCM, especially in VanA type, wheras the D-Ala-D-Ser variation shows low levels of resistance. The modified pepidoglycan can interact with cross-linking enzymes (PBPs), thus cell wall is successfully formed.
